Regulon: C.cajan_37896 targets (part 1 of 2)
Species: Cajanus cajan
Database: PlantRegMap
Method: promoter scan with the factor's binding motif, no further support

Genes with the motif in their promoter (2248):
C.cajan_00039 C.cajan_00056 C.cajan_00061 C.cajan_00073 C.cajan_00101 C.cajan_00112 C.cajan_00139 C.cajan_00152 C.cajan_00164 C.cajan_00173 C.cajan_00206 C.cajan_00218 C.cajan_00230 C.cajan_00252 C.cajan_00277 C.cajan_00279 C.cajan_00297 C.cajan_00298 C.cajan_00317 C.cajan_00323 C.cajan_00328 C.cajan_00329 C.cajan_00349 C.cajan_00358 C.cajan_00359
C.cajan_00375 C.cajan_00418 C.cajan_00500 C.cajan_00511 C.cajan_00548 C.cajan_00551 C.cajan_00563 C.cajan_00570 C.cajan_00579 C.cajan_00664 C.cajan_00689 C.cajan_00692 C.cajan_00698 C.cajan_00718 C.cajan_00741 C.cajan_00795 C.cajan_00797 C.cajan_00890 C.cajan_00908 C.cajan_00924 C.cajan_00950 C.cajan_00970 C.cajan_00977 C.cajan_00978 C.cajan_00982
C.cajan_00984 C.cajan_00996 C.cajan_00997 C.cajan_01005 C.cajan_01012 C.cajan_01025 C.cajan_01031 C.cajan_01046 C.cajan_01082 C.cajan_01202 C.cajan_01204 C.cajan_01277 C.cajan_01290 C.cajan_01302 C.cajan_01303 C.cajan_01314 C.cajan_01354 C.cajan_01398 C.cajan_01423 C.cajan_01428 C.cajan_01440 C.cajan_01441 C.cajan_01459 C.cajan_01468 C.cajan_01472
C.cajan_01477 C.cajan_01559 C.cajan_01598 C.cajan_01599 C.cajan_01656 C.cajan_01678 C.cajan_01699 C.cajan_01700 C.cajan_01746 C.cajan_01748 C.cajan_01766 C.cajan_01771 C.cajan_01779 C.cajan_01789 C.cajan_01810 C.cajan_01817 C.cajan_01827 C.cajan_01900 C.cajan_01906 C.cajan_01962 C.cajan_01980 C.cajan_02012 C.cajan_02027 C.cajan_02038 C.cajan_02045
C.cajan_02061 C.cajan_02066 C.cajan_02118 C.cajan_02200 C.cajan_02204 C.cajan_02221 C.cajan_02253 C.cajan_02266 C.cajan_02311 C.cajan_02312 C.cajan_02330 C.cajan_02340 C.cajan_02341 C.cajan_02478 C.cajan_02508 C.cajan_02567 C.cajan_02579 C.cajan_02659 C.cajan_02669 C.cajan_02693 C.cajan_02709 C.cajan_02740 C.cajan_02773 C.cajan_02779 C.cajan_02854
C.cajan_02863 C.cajan_02864 C.cajan_02876 C.cajan_02886 C.cajan_02944 C.cajan_02950 C.cajan_02963 C.cajan_02964 C.cajan_03066 C.cajan_03071 C.cajan_03107 C.cajan_03135 C.cajan_03140 C.cajan_03156 C.cajan_03161 C.cajan_03169 C.cajan_03188 C.cajan_03190 C.cajan_03208 C.cajan_03240 C.cajan_03276 C.cajan_03303 C.cajan_03335 C.cajan_03360 C.cajan_03374
C.cajan_03436 C.cajan_03445 C.cajan_03449 C.cajan_03451 C.cajan_03457 C.cajan_03501 C.cajan_03520 C.cajan_03522 C.cajan_03533 C.cajan_03572 C.cajan_03573 C.cajan_03577 C.cajan_03611 C.cajan_03613 C.cajan_03629 C.cajan_03652 C.cajan_03674 C.cajan_03684 C.cajan_03723 C.cajan_03745 C.cajan_03746 C.cajan_03750 C.cajan_03767 C.cajan_03812 C.cajan_03816
C.cajan_03819 C.cajan_03821 C.cajan_03826 C.cajan_03877 C.cajan_03928 C.cajan_03983 C.cajan_03992 C.cajan_03994 C.cajan_04006 C.cajan_04024 C.cajan_04048 C.cajan_04058 C.cajan_04067 C.cajan_04094 C.cajan_04095 C.cajan_04111 C.cajan_04127 C.cajan_04136 C.cajan_04138 C.cajan_04154 C.cajan_04185 C.cajan_04191 C.cajan_04240 C.cajan_04247 C.cajan_04250
C.cajan_04266 C.cajan_04274 C.cajan_04310 C.cajan_04370 C.cajan_04371 C.cajan_04405 C.cajan_04418 C.cajan_04420 C.cajan_04440 C.cajan_04471 C.cajan_04501 C.cajan_04508 C.cajan_04523 C.cajan_04549 C.cajan_04563 C.cajan_04568 C.cajan_04572 C.cajan_04575 C.cajan_04584 C.cajan_04601 C.cajan_04674 C.cajan_04680 C.cajan_04683 C.cajan_04704 C.cajan_04710
C.cajan_04737 C.cajan_04739 C.cajan_04757 C.cajan_04760 C.cajan_04781 C.cajan_04846 C.cajan_04860 C.cajan_04882 C.cajan_04889 C.cajan_04900 C.cajan_04905 C.cajan_04910 C.cajan_04982 C.cajan_04994 C.cajan_05014 C.cajan_05024 C.cajan_05027 C.cajan_05031 C.cajan_05040 C.cajan_05103 C.cajan_05123 C.cajan_05132 C.cajan_05137 C.cajan_05145 C.cajan_05160
C.cajan_05214 C.cajan_05243 C.cajan_05253 C.cajan_05261 C.cajan_05262 C.cajan_05263 C.cajan_05266 C.cajan_05271 C.cajan_05274 C.cajan_05275 C.cajan_05287 C.cajan_05288 C.cajan_05300 C.cajan_05310 C.cajan_05335 C.cajan_05349 C.cajan_05354 C.cajan_05379 C.cajan_05404 C.cajan_05461 C.cajan_05560 C.cajan_05571 C.cajan_05576 C.cajan_05650 C.cajan_05657
C.cajan_05658 C.cajan_05682 C.cajan_05687 C.cajan_05746 C.cajan_05770 C.cajan_05786 C.cajan_05793 C.cajan_05807 C.cajan_05847 C.cajan_05861 C.cajan_05874 C.cajan_05907 C.cajan_05908 C.cajan_05923 C.cajan_05977 C.cajan_06022 C.cajan_06027 C.cajan_06068 C.cajan_06072 C.cajan_06100 C.cajan_06105 C.cajan_06109 C.cajan_06141 C.cajan_06142 C.cajan_06154
C.cajan_06197 C.cajan_06199 C.cajan_06215 C.cajan_06244 C.cajan_06251 C.cajan_06256 C.cajan_06259 C.cajan_06286 C.cajan_06300 C.cajan_06309 C.cajan_06310 C.cajan_06311 C.cajan_06349 C.cajan_06350 C.cajan_06463 C.cajan_06481 C.cajan_06527 C.cajan_06567 C.cajan_06641 C.cajan_06650 C.cajan_06662 C.cajan_06680 C.cajan_06682 C.cajan_06698 C.cajan_06753
C.cajan_06763 C.cajan_06778 C.cajan_06781 C.cajan_06790 C.cajan_06793 C.cajan_06840 C.cajan_06848 C.cajan_06897 C.cajan_06906 C.cajan_06923 C.cajan_06927 C.cajan_06958 C.cajan_06966 C.cajan_06969 C.cajan_06981 C.cajan_06993 C.cajan_07004 C.cajan_07011 C.cajan_07018 C.cajan_07024 C.cajan_07038 C.cajan_07050 C.cajan_07051 C.cajan_07055 C.cajan_07057
C.cajan_07113 C.cajan_07122 C.cajan_07135 C.cajan_07142 C.cajan_07154 C.cajan_07169 C.cajan_07173 C.cajan_07188 C.cajan_07197 C.cajan_07202 C.cajan_07222 C.cajan_07230 C.cajan_07234 C.cajan_07261 C.cajan_07268 C.cajan_07279 C.cajan_07289 C.cajan_07328 C.cajan_07333 C.cajan_07354 C.cajan_07359 C.cajan_07409 C.cajan_07415 C.cajan_07416 C.cajan_07425
C.cajan_07437 C.cajan_07446 C.cajan_07450 C.cajan_07478 C.cajan_07482 C.cajan_07504 C.cajan_07511 C.cajan_07530 C.cajan_07570 C.cajan_07612 C.cajan_07663 C.cajan_07664 C.cajan_07716 C.cajan_07733 C.cajan_07736 C.cajan_07753 C.cajan_07794 C.cajan_07832 C.cajan_07837 C.cajan_07864 C.cajan_07871 C.cajan_07876 C.cajan_07901 C.cajan_07936 C.cajan_07942
C.cajan_07943 C.cajan_07966 C.cajan_07967 C.cajan_07993 C.cajan_07994 C.cajan_08008 C.cajan_08016 C.cajan_08043 C.cajan_08068 C.cajan_08076 C.cajan_08079 C.cajan_08082 C.cajan_08124 C.cajan_08152 C.cajan_08155 C.cajan_08159 C.cajan_08170 C.cajan_08172 C.cajan_08217 C.cajan_08220 C.cajan_08221 C.cajan_08223 C.cajan_08242 C.cajan_08282 C.cajan_08395
C.cajan_08421 C.cajan_08430 C.cajan_08436 C.cajan_08437 C.cajan_08448 C.cajan_08452 C.cajan_08510 C.cajan_08535 C.cajan_08547 C.cajan_08555 C.cajan_08560 C.cajan_08578 C.cajan_08579 C.cajan_08595 C.cajan_08643 C.cajan_08692 C.cajan_08714 C.cajan_08766 C.cajan_08780 C.cajan_08893 C.cajan_08896 C.cajan_08897 C.cajan_08901 C.cajan_08969 C.cajan_09004
C.cajan_09008 C.cajan_09020 C.cajan_09022 C.cajan_09028 C.cajan_09083 C.cajan_09087 C.cajan_09098 C.cajan_09107 C.cajan_09114 C.cajan_09135 C.cajan_09138 C.cajan_09188 C.cajan_09189 C.cajan_09195 C.cajan_09205 C.cajan_09206 C.cajan_09217 C.cajan_09232 C.cajan_09242 C.cajan_09248 C.cajan_09285 C.cajan_09290 C.cajan_09294 C.cajan_09333 C.cajan_09388
C.cajan_09408 C.cajan_09410 C.cajan_09414 C.cajan_09459 C.cajan_09473 C.cajan_09474 C.cajan_09488 C.cajan_09489 C.cajan_09494 C.cajan_09495 C.cajan_09503 C.cajan_09507 C.cajan_09532 C.cajan_09573 C.cajan_09590 C.cajan_09591 C.cajan_09592 C.cajan_09598 C.cajan_09607 C.cajan_09626 C.cajan_09635 C.cajan_09735 C.cajan_09770 C.cajan_09774 C.cajan_09780
C.cajan_09784 C.cajan_09789 C.cajan_09791 C.cajan_09794 C.cajan_09822 C.cajan_09826 C.cajan_09840 C.cajan_09918 C.cajan_09928 C.cajan_09929 C.cajan_09932 C.cajan_09938 C.cajan_09940 C.cajan_09970 C.cajan_09978 C.cajan_09984 C.cajan_09990 C.cajan_10006 C.cajan_10019 C.cajan_10042 C.cajan_10062 C.cajan_10097 C.cajan_10104 C.cajan_10148 C.cajan_10154
C.cajan_10155 C.cajan_10169 C.cajan_10182 C.cajan_10231 C.cajan_10278 C.cajan_10286 C.cajan_10299 C.cajan_10313 C.cajan_10348 C.cajan_10365 C.cajan_10381 C.cajan_10431 C.cajan_10434 C.cajan_10501 C.cajan_10505 C.cajan_10538 C.cajan_10548 C.cajan_10582 C.cajan_10605 C.cajan_10606 C.cajan_10635 C.cajan_10649 C.cajan_10654 C.cajan_10702 C.cajan_10724
C.cajan_10789 C.cajan_10809 C.cajan_10817 C.cajan_10821 C.cajan_10843 C.cajan_10862 C.cajan_10865 C.cajan_10888 C.cajan_10909 C.cajan_10910 C.cajan_10956 C.cajan_10959 C.cajan_11011 C.cajan_11044 C.cajan_11080 C.cajan_11116 C.cajan_11125 C.cajan_11145 C.cajan_11149 C.cajan_11159 C.cajan_11163 C.cajan_11223 C.cajan_11257 C.cajan_11258 C.cajan_11298
C.cajan_11315 C.cajan_11353 C.cajan_11394 C.cajan_11442 C.cajan_11448 C.cajan_11502 C.cajan_11537 C.cajan_11538 C.cajan_11550 C.cajan_11570 C.cajan_11605 C.cajan_11622 C.cajan_11627 C.cajan_11633 C.cajan_11636 C.cajan_11660 C.cajan_11661 C.cajan_11678 C.cajan_11681 C.cajan_11692 C.cajan_11698 C.cajan_11717 C.cajan_11719 C.cajan_11751 C.cajan_11764
C.cajan_11767 C.cajan_11817 C.cajan_11919 C.cajan_11960 C.cajan_11983 C.cajan_11984 C.cajan_11993 C.cajan_12022 C.cajan_12026 C.cajan_12036 C.cajan_12062 C.cajan_12071 C.cajan_12088 C.cajan_12112 C.cajan_12119 C.cajan_12137 C.cajan_12145 C.cajan_12166 C.cajan_12172 C.cajan_12192 C.cajan_12202 C.cajan_12210 C.cajan_12224 C.cajan_12243 C.cajan_12245
C.cajan_12271 C.cajan_12276 C.cajan_12301 C.cajan_12308 C.cajan_12309 C.cajan_12320 C.cajan_12321 C.cajan_12326 C.cajan_12337 C.cajan_12348 C.cajan_12349 C.cajan_12352 C.cajan_12356 C.cajan_12425 C.cajan_12460 C.cajan_12461 C.cajan_12467 C.cajan_12480 C.cajan_12488 C.cajan_12489 C.cajan_12528 C.cajan_12536 C.cajan_12540 C.cajan_12578 C.cajan_12597
C.cajan_12601 C.cajan_12606 C.cajan_12609 C.cajan_12613 C.cajan_12638 C.cajan_12645 C.cajan_12657 C.cajan_12669 C.cajan_12675 C.cajan_12722 C.cajan_12734 C.cajan_12752 C.cajan_12761 C.cajan_12767 C.cajan_12773 C.cajan_12775 C.cajan_12808 C.cajan_12815 C.cajan_12827 C.cajan_12833 C.cajan_12839 C.cajan_12846 C.cajan_12867 C.cajan_12956 C.cajan_12957
C.cajan_12959 C.cajan_12979 C.cajan_13010 C.cajan_13034 C.cajan_13058 C.cajan_13065 C.cajan_13085 C.cajan_13090 C.cajan_13096 C.cajan_13103 C.cajan_13107 C.cajan_13117 C.cajan_13134 C.cajan_13143 C.cajan_13162 C.cajan_13179 C.cajan_13182 C.cajan_13184 C.cajan_13185 C.cajan_13219 C.cajan_13252 C.cajan_13257 C.cajan_13265 C.cajan_13358 C.cajan_13369
C.cajan_13401 C.cajan_13409 C.cajan_13413 C.cajan_13471 C.cajan_13486 C.cajan_13512 C.cajan_13547 C.cajan_13572 C.cajan_13585 C.cajan_13589 C.cajan_13627 C.cajan_13634 C.cajan_13638 C.cajan_13650 C.cajan_13661 C.cajan_13673 C.cajan_13711 C.cajan_13766 C.cajan_13778 C.cajan_13822 C.cajan_13828 C.cajan_13839 C.cajan_13873 C.cajan_13875 C.cajan_13902
C.cajan_13913 C.cajan_13914 C.cajan_13927 C.cajan_14030 C.cajan_14037 C.cajan_14055 C.cajan_14104 C.cajan_14144 C.cajan_14145 C.cajan_14153 C.cajan_14183 C.cajan_14205 C.cajan_14234 C.cajan_14323 C.cajan_14378 C.cajan_14379 C.cajan_14411 C.cajan_14469 C.cajan_14511 C.cajan_14559 C.cajan_14600 C.cajan_14613 C.cajan_14618 C.cajan_14653 C.cajan_14654
C.cajan_14674 C.cajan_14685 C.cajan_14688 C.cajan_14729 C.cajan_14782 C.cajan_14826 C.cajan_14860 C.cajan_14863 C.cajan_14876 C.cajan_14898 C.cajan_14913 C.cajan_14962 C.cajan_14963 C.cajan_15005 C.cajan_15015 C.cajan_15022 C.cajan_15072 C.cajan_15129 C.cajan_15142 C.cajan_15143 C.cajan_15157 C.cajan_15167 C.cajan_15181 C.cajan_15228 C.cajan_15240
C.cajan_15260 C.cajan_15264 C.cajan_15267 C.cajan_15312 C.cajan_15398 C.cajan_15401 C.cajan_15432 C.cajan_15435 C.cajan_15500 C.cajan_15505 C.cajan_15516 C.cajan_15518 C.cajan_15534 C.cajan_15539 C.cajan_15542 C.cajan_15553 C.cajan_15562 C.cajan_15572 C.cajan_15573 C.cajan_15574 C.cajan_15579 C.cajan_15582 C.cajan_15593 C.cajan_15595 C.cajan_15597
C.cajan_15600 C.cajan_15631 C.cajan_15651 C.cajan_15672 C.cajan_15673 C.cajan_15679 C.cajan_15686 C.cajan_15689 C.cajan_15726 C.cajan_15728 C.cajan_15751 C.cajan_15780 C.cajan_15793 C.cajan_15838 C.cajan_15844 C.cajan_15866 C.cajan_15873 C.cajan_15891 C.cajan_15908 C.cajan_15932 C.cajan_15935 C.cajan_15948 C.cajan_16038 C.cajan_16044 C.cajan_16061
C.cajan_16066 C.cajan_16091 C.cajan_16092 C.cajan_16118 C.cajan_16129 C.cajan_16163 C.cajan_16215 C.cajan_16248 C.cajan_16299 C.cajan_16305 C.cajan_16332 C.cajan_16335 C.cajan_16368 C.cajan_16389 C.cajan_16437 C.cajan_16456 C.cajan_16463 C.cajan_16465 C.cajan_16479 C.cajan_16488 C.cajan_16494 C.cajan_16555 C.cajan_16560 C.cajan_16574 C.cajan_16600
C.cajan_16612 C.cajan_16619 C.cajan_16634 C.cajan_16638 C.cajan_16639 C.cajan_16652 C.cajan_16681 C.cajan_16698 C.cajan_16706 C.cajan_16735 C.cajan_16744 C.cajan_16802 C.cajan_16841 C.cajan_16895 C.cajan_16904 C.cajan_16920 C.cajan_16965 C.cajan_16998 C.cajan_17023 C.cajan_17050 C.cajan_17065 C.cajan_17079 C.cajan_17099 C.cajan_17115 C.cajan_17134
C.cajan_17211 C.cajan_17213 C.cajan_17235 C.cajan_17240 C.cajan_17292 C.cajan_17327 C.cajan_17349 C.cajan_17407 C.cajan_17422 C.cajan_17489 C.cajan_17504 C.cajan_17544 C.cajan_17556 C.cajan_17593 C.cajan_17598 C.cajan_17604 C.cajan_17609 C.cajan_17635 C.cajan_17664 C.cajan_17684 C.cajan_17708 C.cajan_17711 C.cajan_17724 C.cajan_17742 C.cajan_17875
C.cajan_17904 C.cajan_17909 C.cajan_17910 C.cajan_17912 C.cajan_17924 C.cajan_17931 C.cajan_17932 C.cajan_17944 C.cajan_17953 C.cajan_17998 C.cajan_18007 C.cajan_18022 C.cajan_18046 C.cajan_18067 C.cajan_18073 C.cajan_18087 C.cajan_18103 C.cajan_18110 C.cajan_18115 C.cajan_18211 C.cajan_18226 C.cajan_18237 C.cajan_18249 C.cajan_18276 C.cajan_18284
C.cajan_18290 C.cajan_18295 C.cajan_18299 C.cajan_18332 C.cajan_18343 C.cajan_18356 C.cajan_18483 C.cajan_18493 C.cajan_18532 C.cajan_18583 C.cajan_18604 C.cajan_18648 C.cajan_18659 C.cajan_18661 C.cajan_18671 C.cajan_18685 C.cajan_18705 C.cajan_18729 C.cajan_18736 C.cajan_18748 C.cajan_18767 C.cajan_18781 C.cajan_18782 C.cajan_18787 C.cajan_18833
C.cajan_18871 C.cajan_18907 C.cajan_18911 C.cajan_18914 C.cajan_18932 C.cajan_18941 C.cajan_18999 C.cajan_19064 C.cajan_19091 C.cajan_19093 C.cajan_19113 C.cajan_19172 C.cajan_19173 C.cajan_19206 C.cajan_19242 C.cajan_19255 C.cajan_19275 C.cajan_19332 C.cajan_19346 C.cajan_19378 C.cajan_19380 C.cajan_19406 C.cajan_19418 C.cajan_19423 C.cajan_19463
C.cajan_19472 C.cajan_19489 C.cajan_19514 C.cajan_19539 C.cajan_19570 C.cajan_19583 C.cajan_19586 C.cajan_19628 C.cajan_19632 C.cajan_19651 C.cajan_19656 C.cajan_19663 C.cajan_19687 C.cajan_19705 C.cajan_19724 C.cajan_19771 C.cajan_19780 C.cajan_19798 C.cajan_19819 C.cajan_19829 C.cajan_19834 C.cajan_19849 C.cajan_19885 C.cajan_19893 C.cajan_19907
C.cajan_19939 C.cajan_19942 C.cajan_19952 C.cajan_19955 C.cajan_19963 C.cajan_19987 C.cajan_20086 C.cajan_20097 C.cajan_20099 C.cajan_20100 C.cajan_20118 C.cajan_20131 C.cajan_20150 C.cajan_20190 C.cajan_20205 C.cajan_20288 C.cajan_20315 C.cajan_20328 C.cajan_20342 C.cajan_20413 C.cajan_20421 C.cajan_20466 C.cajan_20473 C.cajan_20494 C.cajan_20508
C.cajan_20515 C.cajan_20537 C.cajan_20576 C.cajan_20594 C.cajan_20602 C.cajan_20647 C.cajan_20664 C.cajan_20678 C.cajan_20736 C.cajan_20742 C.cajan_20744 C.cajan_20775 C.cajan_20820 C.cajan_20822 C.cajan_20859 C.cajan_20871 C.cajan_20872 C.cajan_20877 C.cajan_20908 C.cajan_20909 C.cajan_20959 C.cajan_20991 C.cajan_21028 C.cajan_21058 C.cajan_21089
C.cajan_21107 C.cajan_21119 C.cajan_21123 C.cajan_21139 C.cajan_21140 C.cajan_21153 C.cajan_21155 C.cajan_21173 C.cajan_21175 C.cajan_21187 C.cajan_21208 C.cajan_21252 C.cajan_21253 C.cajan_21313 C.cajan_21330 C.cajan_21344 C.cajan_21364 C.cajan_21374 C.cajan_21376 C.cajan_21389 C.cajan_21440 C.cajan_21453 C.cajan_21456 C.cajan_21458 C.cajan_21471
C.cajan_21502 C.cajan_21504 C.cajan_21505 C.cajan_21526 C.cajan_21545 C.cajan_21560 C.cajan_21570 C.cajan_21588 C.cajan_21611 C.cajan_21626 C.cajan_21640 C.cajan_21679 C.cajan_21694 C.cajan_21705 C.cajan_21716 C.cajan_21793 C.cajan_21798 C.cajan_21812 C.cajan_21834 C.cajan_21856 C.cajan_21913 C.cajan_21918 C.cajan_21969 C.cajan_22067 C.cajan_22087
C.cajan_22110 C.cajan_22127 C.cajan_22128 C.cajan_22137 C.cajan_22142 C.cajan_22144 C.cajan_22189 C.cajan_22260 C.cajan_22267 C.cajan_22268 C.cajan_22283 C.cajan_22312 C.cajan_22327 C.cajan_22340 C.cajan_22347 C.cajan_22349 C.cajan_22373 C.cajan_22382 C.cajan_22383 C.cajan_22478 C.cajan_22484 C.cajan_22501 C.cajan_22532 C.cajan_22620 C.cajan_22661
